Styrene degradation - Jatrophihabitans telluris
KEGG pathway jtl00643
Organism: Jatrophihabitans telluris (Prokaryotes > Bacteria > Actinomycetota > Jatrophihabitans)
Projected from a reference pathway through KEGG orthologs, so not all of it need apply to this organism.
Only part of this genome's gene assignments is listed here.
Class: Metabolism > Xenobiotics biodegradation and metabolism

## Reactions
  4-Fumarylacetoacetate => Fumarate + Acetoacetate. Acetoacetate + Fumarate <=> 4-Fumarylacetoacetate + H2O (R01364, EC 3.7.1.2). Catalysed by fumarylacetoacetase: fahA (M6D93_11585).
